Pinene, camphor and geraniol degradation - Microbulbifer variabilis
KEGG pathway mvb00907
Organism: Microbulbifer variabilis (Prokaryotes > Bacteria > other Gammaproteobacteria > Microbulbifer)
Projected from a reference pathway through KEGG orthologs, so not all of it need apply to this organism.
Only part of this genome's gene assignments is listed here.
Class: Metabolism > Metabolism of terpenoids and polyketides

[Reactions]
Geraniol => Geranial. Geraniol + NADP+ <=> Geranial + NADPH + H+ (R03581, EC 1.1.1.183). Catalysed by alcohol/geraniol dehydrogenase (NADP+): MJO52_13825.
Geranoyl-CoA => 3-(4-Methylpent-3-en-1-yl)pent-2-enedioyl-CoA. ATP + Geranoyl-CoA + HCO3- <=> ADP + Orthophosphate + 3-(4-Methylpent-3-en-1-yl)pent-2-enedioyl-CoA (R03494, EC 6.4.1.5). Catalysed by geranyl-CoA carboxylase alpha subunit: MJO52_09440; geranyl-CoA carboxylase beta subunit: MJO52_09455.
3-(4-Methylpent-3-en-1-yl)pent-2-enedioyl-CoA => 3-Hydroxy-3-(4-methylpent-3-en-1-yl)glutaryl-CoA. 3-Hydroxy-3-(4-methylpent-3-en-1-yl)glutaryl-CoA <=> 3-(4-Methylpent-3-en-1-yl)pent-2-enedioyl-CoA + H2O (R03493, EC 4.2.1.57). Catalysed by isohexenylglutaconyl-CoA hydratase: MJO52_09445.
3-Hydroxy-3-(4-methylpent-3-en-1-yl)glutaryl-CoA => 7-Methyl-3-oxo-6-octenoyl-CoA. 3-Hydroxy-3-(4-methylpent-3-en-1-yl)glutaryl-CoA <=> 7-Methyl-3-oxo-6-octenoyl-CoA + Acetate (R08090, EC 4.1.3.4). Catalysed by hydroxymethylglutaryl-CoA lyase: MJO52_01765.
7-Methyl-3-oxo-6-octenoyl-CoA => 5-Methylhex-4-enoyl-CoA. 7-Methyl-3-oxo-6-octenoyl-CoA + CoA <=> 5-Methylhex-4-enoyl-CoA + Acetyl-CoA (R08091, EC 2.3.1.16). Catalysed by acetyl-CoA acyltransferase: fadA (MJO52_07805).
(2E)-5-Methylhexa-2,4-dienoyl-CoA => 3-Hydroxy-5-methylhex-4-enoyl-CoA. (2E)-5-Methylhexa-2,4-dienoyl-CoA + H2O <=> 3-Hydroxy-5-methylhex-4-enoyl-CoA (R08093, EC 4.2.1.17). Catalysed by 3-hydroxyacyl-CoA dehydrogenase / enoyl-CoA hydratase / 3-hydroxybutyryl-CoA epimerase: MJO52_19410; 3-hydroxyacyl-CoA dehydrogenase / enoyl-CoA hydratase / 3-hydroxybutyryl-CoA epimerase / enoyl-CoA isomerase: fadB (MJO52_07800).
3-Hydroxy-5-methylhex-4-enoyl-CoA => 5-Methyl-3-oxo-4-hexenoyl-CoA. 3-Hydroxy-5-methylhex-4-enoyl-CoA + NAD+ <=> 5-Methyl-3-oxo-4-hexenoyl-CoA + NADH + H+ (R08094, EC 1.1.1.35). Catalysed by 3-hydroxyacyl-CoA dehydrogenase / enoyl-CoA hydratase / 3-hydroxybutyryl-CoA epimerase: MJO52_19410; 3-hydroxyacyl-CoA dehydrogenase / enoyl-CoA hydratase / 3-hydroxybutyryl-CoA epimerase / enoyl-CoA isomerase: fadB.
5-Methyl-3-oxo-4-hexenoyl-CoA => 3-Methylcrotonyl-CoA. 5-Methyl-3-oxo-4-hexenoyl-CoA + CoA <=> 3-Methylcrotonyl-CoA + Acetyl-CoA (R08095, EC 2.3.1.16). Catalysed by acetyl-CoA acyltransferase: fadA.
cis-2-Methyl-5-isopropylhexa-2,5-dienoyl-CoA => 3-Hydroxy-2,6-dimethyl-5-methylene-heptanoyl-CoA. cis-2-Methyl-5-isopropylhexa-2,5-dienoyl-CoA + H2O <=> 3-Hydroxy-2,6-dimethyl-5-methylene-heptanoyl-CoA (R06411, EC 4.2.1.17). Catalysed by 3-hydroxyacyl-CoA dehydrogenase / enoyl-CoA hydratase / 3-hydroxybutyryl-CoA epimerase: MJO52_19410; 3-hydroxyacyl-CoA dehydrogenase / enoyl-CoA hydratase / 3-hydroxybutyryl-CoA epimerase / enoyl-CoA isomerase: fadB.
trans-2-Methyl-5-isopropylhexa-2,5-dienoyl-CoA => 3-Hydroxy-2,6-dimethyl-5-methylene-heptanoyl-CoA. trans-2-Methyl-5-isopropylhexa-2,5-dienoyl-CoA + H2O <=> 3-Hydroxy-2,6-dimethyl-5-methylene-heptanoyl-CoA (R06412, EC 4.2.1.17). Catalysed by 3-hydroxyacyl-CoA dehydrogenase / enoyl-CoA hydratase / 3-hydroxybutyryl-CoA epimerase: MJO52_19410; 3-hydroxyacyl-CoA dehydrogenase / enoyl-CoA hydratase / 3-hydroxybutyryl-CoA epimerase / enoyl-CoA isomerase: fadB.
Nerol => cis-Citral. Nerol + NADP+ <=> cis-Citral + NADPH + H+ (R08083, EC 1.1.1.183). Catalysed by alcohol/geraniol dehydrogenase (NADP+): MJO52_13825.
